# Cell cycle organisation > organelle division > plastid division > FtsZ prokaryotic-tubulin filaments > component FtsZ2

Organism: Physcomitrium patens
Source: MapMan bin assignment (PLAZA 5.0)

Genes assigned to this bin (2):
- LOC112285159 (cell division protein FtsZ homolog 2-1, chloroplastic)
- LOC112288496 (cell division protein FtsZ homolog 2-1, chloroplastic)

Identifier: 13.6.1.1.2
Parent bin: Cell cycle organisation > organelle division > plastid division > FtsZ prokaryotic-tubulin filaments
